EMBL GEMs Aidingimonas halophila DSM 19219: Transport, Outer Membrane
Organism: Aidingimonas halophila DSM 19219
30 reactions and 8 genes.
The model file names no subsystems; reactions are grouped by the subsystem or pathway that their identifiers have in BiGG, VMH, KEGG or MetaCyc, so a group may be only a fragment of its pathway.

reaction | equation | compartment | EC | gene rule | PMID
2DHGLCNtex: Ketogluconate transport via diffusion  extracellular to periplasm | 2-Dehydro-D-gluconate [extracellular space] ⇌ 2-Dehydro-D-gluconate [periplasm] | several | - | - | -
BTOHtex: Butanol transport via diffusion (extracellular to periplasm) | Butanol [extracellular space] ⇌ Butanol [periplasm] | several | - | WP_092569917.1 | -
CATECHOLtex: Catechol transport via diffusion  extracellular to periplasm | Catechol [extracellular space] ⇌ Catechol [periplasm] | several | - | - | -
CHOLS_ex: CHOLS LPAREN ex RPAREN | Choline sulfate [extracellular space] ⇌ Choline sulfate [periplasm] | several | - | WP_092567509.1 | -
CMtpp: Chloramphenicol transport via TolC system | Chloramphenicol [periplasm] + H+ [periplasm] → H+ [cytosol] + Chloramphenicol [extracellular space] | several | - | WP_092570832.1 and WP_092570838.1 and WP_092570840.1 | -
CRO4tex: Cromate transport via diffusion (extracellular to periplasm) | Chromate [extracellular space] ⇌ Chromate [periplasm] | several | - | WP_092569917.1 | -
DDCAtexi: Fatty acid (dodecanoate) transport via facilitated irreversible diffusion (extracellular to periplasm) | Dodecanoate (n-C12:0) [extracellular space] → Dodecanoate (n-C12:0) [periplasm] | several | - | WP_092568523.1 | -
DOXRBCNtpp: Doxorubicin transport via TolC system | Doxorubicin [periplasm] + H+ [periplasm] → H+ [cytosol] + Doxorubicin [extracellular space] | several | - | WP_092570832.1 and WP_092570838.1 and WP_092570840.1 | -
FEENTERtonex: Fe-enterobactin transport via ton system (extracellular) | Fe-enterobactin [extracellular space] + H+ [periplasm] → H+ [cytosol] + Fe-enterobactin [periplasm] | several | - | - | -
FEOXAMtonex: Ferroxamine transport via ton system (extracellular) | Ferroxamine [extracellular space] + H+ [periplasm] → H+ [cytosol] + Ferroxamine [periplasm] | several | - | - | -
FUSAtpp: Fusidic acid transport via TolC system | Fusidic acid [periplasm] + H+ [periplasm] → H+ [cytosol] + Fusidic acid [extracellular space] | several | - | WP_092570832.1 and WP_092570838.1 and WP_092570840.1 | -
GUAtex: Guanine transport via diffusion (extracellular to periplasm) | Guanine [extracellular space] ⇌ Guanine [periplasm] | several | - | WP_092569917.1 | -
HDCAtexi: Hexadecanoate transport via facilitated irreversible diffusion (extracellular to periplasm) | Hexadecanoate (n-C16:0) [extracellular space] → Hexadecanoate (n-C16:0) [periplasm] | several | - | WP_092568523.1 | -
HDCEAtexi: Hexadecenoate transport via facilitated irreversible diffusion (extracellular to periplasm) | Hexadecenoate (n-C16:1) [extracellular space] → Hexadecenoate (n-C16:1) [periplasm] | several | - | WP_092568523.1 | -
HPAtex: 4-hydroxyphenylacetate transport via diffusion (extracellular to periplasm) | 4-Hydroxyphenylacetate [extracellular space] ⇌ 4-Hydroxyphenylacetate [periplasm] | several | - | WP_092567801.1 or WP_092567827.1 | -
IBTtex: Isobutyrate transport via diffusion (extracellular to periplasm) | Isobutyrate [extracellular space] ⇌ Isobutyrate [periplasm] | several | - | WP_092569917.1 | -
K2L4Atex: KDO(2)-lipid IV A transport via vector (periplasm to extracellular) | KDO(2)-lipid IV(A) [periplasm] → KDO(2)-lipid IV(A) [extracellular space] | several | - | - | -
MINCYCtpp: Minocycline transport via TolC system | H+ [periplasm] + Minocycline [periplasm] → H+ [cytosol] + Minocycline [extracellular space] | several | - | WP_092570832.1 and WP_092570838.1 and WP_092570840.1 | -
OCDCAtexi: Octadecanoate transport via facilitated irreversible diffusion (extracellular to periplasm) | Octadecanoate (n-C18:0) [extracellular space] → Octadecanoate (n-C18:0) [periplasm] | several | - | WP_092568523.1 | -
OCDCEAtexi: Octadecenoate (n-C18:1) transport via facilitated irreversible diffusion (extracellular to periplasm) | Octadecenoate (n-C18:1) [extracellular space] → Octadecenoate (n-C18:1) [periplasm] | several | - | WP_092568523.1 | -
OXFOtex: Oxalate:Formate antiporter (extracellular to periplasm) | Oxalate [extracellular space] ⇌ Oxalate [periplasm] | several | - | WP_092569917.1 | -
SALCHS4FEtonex: Salmochelin S4 Fe III transport via ton system extracellular | H+ [periplasm] + Salmochelin-S4-Fe-III [extracellular space] → H+ [cytosol] + Salmochelin-S4-Fe-III [periplasm] | several | - | - | -
TOLtex: Toluene  outer membrane porin transport | Toluene [extracellular space] ⇌ Toluene [periplasm] | several | - | WP_092569917.1 | -
TTDCAtexi: Tetradecanoate transport via facilitated irreversible diffusion (extracellular to periplasm) | Tetradecanoate (n-C14:0) [extracellular space] → Tetradecanoate (n-C14:0) [periplasm] | several | - | WP_092568523.1 | -
TTDCEAtexi: Tetradecenoate transport via facilitated irreversible diffusion (extracellular to periplasm) | Tetradecenoate (n-C14:1) [extracellular space] → Tetradecenoate (n-C14:1) [periplasm] | several | - | WP_092568523.1 | -
TTRCYCtpp: Tetracycline transport via TolC system | H+ [periplasm] + Tetracycline [periplasm] → H+ [cytosol] + Tetracycline [extracellular space] | several | - | WP_092570832.1 and WP_092570838.1 and WP_092570840.1 | -
NOVBCNtex: Novobiocin transport via diffusion (extracellular to periplasm) | Novobiocin [extracellular space] ⇌ Novobiocin [periplasm] | several | - | none (spontaneous) | -
NOVBCNtpp: Novobiocin transport via TolC system | H+ [periplasm] + Novobiocin [periplasm] → H+ [cytosol] + Novobiocin [extracellular space] | several | - | WP_092570832.1 and WP_092570838.1 and WP_092570840.1 | -
RFAMPtex: Rifampin transport via diffusion (extracellular to periplasm) | Rifampin [extracellular space] ⇌ Rifampin [periplasm] | several | - | none (spontaneous) | -
RFAMPtpp: Rifampin transport via TolC system | H+ [periplasm] + Rifampin [periplasm] → H+ [cytosol] + Rifampin [extracellular space] | several | - | WP_092570832.1 and WP_092570838.1 and WP_092570840.1 | -

Genes: WP_092569917.1, WP_092567509.1, WP_092570832.1, WP_092570838.1, WP_092570840.1, WP_092568523.1, WP_092567801.1, WP_092567827.1